Valine, leucine and isoleucine biosynthesis in Cryptococcus neoformans
Subsystem of Cryptococcus neoformans var. grubii H99 (sysyboom/iCNG99), a genome-scale metabolic model of Cryptococcus neoformans. It holds 20 reactions and 12 genes.

- L-Threonine → Ammonia + 2-Oxobutanoate in the cytoplasm. L-threonine ammonia-lyase (2-oxobutanoate-forming) (EC 4.3.1.19), encoded by CNAG_07529 or CNAG_06913 or CNAG_02307. homology;annotation
- L-Threonine → Ammonia + 2-Oxobutanoate in the mitochondria. L-threonine ammonia-lyase (2-oxobutanoate-forming) (EC 4.3.1.19), encoded by CNAG_07529 or CNAG_06913 or CNAG_02307. homology;annotation
- NADP+ + (R)-2,3-Dihydroxy-3-methylbutanoate ⇌ NADPH + H+ + 3-Hydroxy-3-methyl-2-oxobutanoic acid in the mitochondria. (R)-2,3-Dihydroxy-3-methylbutanoate:NADP+ oxidoreductase (isomerizing) (EC 1.1.1.86), encoded by CNAG_05725. homology;annotation
- (S)-2-Acetolactate ⇌ 3-Hydroxy-3-methyl-2-oxobutanoic acid in the mitochondria. (S)-2-Acetolactate methylmutase (EC 1.1.1.86, 5.4.99.3), encoded by CNAG_05725. homology;annotation
- NADP+ + (R)-2,3-Dihydroxy-3-methylpentanoate ⇌ NADPH + H+ + (R)-3-Hydroxy-3-methyl-2-oxopentanoate in the mitochondria. (R)-2,3-Dihydroxy-3-methylpentanoate:NADP+ oxidoreductase (isomerizing) (EC 1.1.1.86), encoded by CNAG_05725. homology;annotation
- (S)-2-Aceto-2-hydroxybutanoate ⇌ (R)-3-Hydroxy-3-methyl-2-oxopentanoate in the mitochondria. (S)-2-Aceto-2-hydroxybutanoate:NADP+ oxidoreductase (isomerizing) (EC 1.1.1.86, 5.4.99.3), encoded by CNAG_05725. homology;annotation
- L-Leucine + 2-Oxoglutarate ⇌ L-Glutamate + 4-Methyl-2-oxopentanoate in the cytoplasm. L-Leucine:2-oxoglutarate aminotransferase (EC 2.6.1.6, 2.6.1.42, 2.6.1.67), encoded by CNAG_05664 or CNAG_06370. homology;annotation
- L-Valine + 2-Oxoglutarate ⇌ L-Glutamate + 3-Methyl-2-oxobutanoic acid in the cytoplasm. L-Valine:2-oxoglutarate aminotransferase (EC 2.6.1.6, 2.6.1.42), encoded by CNAG_05664 or CNAG_06370. homology;annotation
- L-Isoleucine + 2-Oxoglutarate ⇌ L-Glutamate + (S)-3-Methyl-2-oxopentanoic acid in the cytoplasm. L-Isoleucine:2-oxoglutarate aminotransferase (EC 2.6.1.42), encoded by CNAG_05664 or CNAG_06370. homology;annotation
- H2O + Acetyl-CoA + 3-Methyl-2-oxobutanoic acid → H+ + CoA + alpha-Isopropylmalate in the cytoplasm. acetyl-CoA:3-methyl-2-oxobutanoate C-acetyltransferase (thioester-hydrolysing, carboxymethyl-forming); (EC 2.3.3.13), encoded by CNAG_05496. homology;annotation
- alpha-Isopropylmalate ⇌ H2O + 2-Isopropylmaleate in the cytoplasm. 2-Isopropylmalate hydro-lyase (EC 4.2.1.33), encoded by CNAG_00237. homology;annotation
- (2R,3S)-3-Isopropylmalate ⇌ H2O + 2-Isopropylmaleate in the cytoplasm. 3-Isopropylmalate hydro-lyase (EC 4.2.1.33), encoded by CNAG_00237. homology;annotation
- L-Leucine + 2-Oxoglutarate ⇌ L-Glutamate + 4-Methyl-2-oxopentanoate in the mitochondria. L-Leucine:2-oxoglutarate aminotransferase (EC 2.6.1.6, 2.6.1.42, 2.6.1.67), encoded by CNAG_05664 or CNAG_06370. homology;annotation
- L-Valine + 2-Oxoglutarate ⇌ L-Glutamate + 3-Methyl-2-oxobutanoic acid in the mitochondria. L-Valine:2-oxoglutarate aminotransferase (EC 2.6.1.6, 2.6.1.42), encoded by CNAG_05664 or CNAG_06370. homology;annotation
- L-Isoleucine + 2-Oxoglutarate ⇌ L-Glutamate + (S)-3-Methyl-2-oxopentanoic acid in the mitochondria. L-Isoleucine:2-oxoglutarate aminotransferase (EC 2.6.1.42), encoded by CNAG_05664 or CNAG_06370. homology;annotation
- (R)-2,3-Dihydroxy-3-methylbutanoate → H2O + 3-Methyl-2-oxobutanoic acid in the mitochondria. (R)-2,3-Dihydroxy-3-methylbutanoate hydro-lyase (EC 4.2.1.9), encoded by CNAG_05497. homology;annotation
- (R)-2,3-Dihydroxy-3-methylpentanoate → H2O + (S)-3-Methyl-2-oxopentanoic acid in the mitochondria. (R)-2,3-Dihydroxy-3-methylpentanoate hydro-lyase (EC 4.2.1.9), encoded by CNAG_05497. homology;annotation
- NAD+ + D-erythro-3-Methylmalate → NADH + CO2 + 2-Oxobutanoate in the cytoplasm. (2R,3S)-3-methylmalate:NAD+ oxidoreductase (EC 1.1.1.85), encoded by CNAG_00450. homology;annotation
- NAD+ + (2R,3S)-3-Isopropylmalate → NADH + H+ + (2S)-2-Isopropyl-3-oxosuccinate in the cytoplasm. (2R,3S)-3-isopropylmalate:NAD+ oxidoreductase (EC 1.1.1.85), encoded by CNAG_00450. homology;annotation
- 2 Pyruvate + H+ → CO2 + (S)-2-Acetolactate in the mitochondria. pyruvate:pyruvate acetaldehydetransferase (decarboxylating); (EC 2.2.1.6), encoded by CNAG_00268 or CNAG_06421. homology;annotation;merlin